Indolethylamine N-methyltransferase (Nicotinamide N-methyltransferase, anmt-1, UniProt P34254)

Organism: Caenorhabditis elegans
EC: 2.1.1.1

Reactions catalysed
Serotonin + S-Adenosylmethionine => N-Methylserotonin + S-Adenosylhomocysteine
Tryptamine + S-Adenosylmethionine => N-Methyltryptamine + S-Adenosylhomocysteine

Function
Catalyzes the N-methylation of nicotinamide and other pyridines to form pyridinium ions (By similarity). Involved in regulation of lifespan extension downstream of the sirtuin sir-2.1, probably through its role in nicotinic acid metabolism (PubMed:24077178).